MapMan bin: Lipid metabolism > lipid trafficking > endoplasmic reticulum-plasma membrane lipid transfer
Species: Digitaria exilis
Database: MapMan bin assignment (PLAZA 5.0)
Identifier: 5.8.1
Parent bin: Lipid metabolism > lipid trafficking
Child terms with annotated genes: Lipid metabolism > lipid trafficking > endoplasmic reticulum-plasma membrane lipid transfer > lipid transfer protein (ORP3a) (1); Lipid metabolism > lipid trafficking > endoplasmic reticulum-plasma membrane lipid transfer > endoplasmic reticulum-plasma membrane tethering protein (SYTa/b/c) (2)

Lipid metabolism > lipid trafficking > endoplasmic reticulum-plasma membrane lipid transfer > lipid transfer protein (ORP3a) (1):
- Dexi9B01G0038970

Lipid metabolism > lipid trafficking > endoplasmic reticulum-plasma membrane lipid transfer > endoplasmic reticulum-plasma membrane tethering protein (SYTa/b/c) (2):
Dexi2B01G0023170, Dexi6A01G0019360
